Protoheme degradation in Pipra filicauda

Class: Porphyrin-containing compound metabolism. Proteins placed by automatic annotation (unreviewed entries).

Member: biliverdin reductase (EC 1.3.1.24). Genes: BLVRA (A0A6J2G5Y8)
  (4Z,15Z)-bilirubin IXalpha + NAD(+) = biliverdin IXalpha + NADH + H(+) [RHEA:15797]
  (4Z,15Z)-bilirubin IXalpha + NADP(+) = biliverdin IXalpha + NADPH + H(+) [RHEA:15793]
